EMBL GEMs Clostridium cellulovorans 743B: Nucleotide Metabolism
Organism: Clostridium cellulovorans 743B
3 reactions and 3 genes.
The model file names no subsystems; reactions are grouped by the subsystem or pathway that their identifiers have in BiGG, VMH, KEGG or MetaCyc, so a group may be only a fragment of its pathway.

1. Adenylate kinase (Inorganic triphosphate), EC 2.7.4.3
   AMP + Inorganic triphosphate ⇌ ADP + Diphosphate  (cytosol)
   Genes: WP_010073720.1

2. CTP synthase  NH3, EC 6.3.4.2
   ATP + Ammonium + UTP → ADP + CTP + 2 H+ + Phosphate  (cytosol)
   Genes: WP_010075868.1

3. 5-Methylcytosine aminohydrolase, EC 3.5.4.1
   H+ + H2O + 5-Methylcytosine ⇌ Ammonium + Thymine  (cytosol)
   Genes: WP_010073056.1